A KEGG organism pathway
Organism: Lichenostomus cassidix (helmeted honeyeater)
Projected from a reference pathway through KEGG orthologs, so not all of it need apply to this organism.
Only part of this genome's gene assignments is listed here.

Reaction sequence 1:
1) Palmitoyl-CoA => trans-Hexadec-2-enoyl-CoA. Palmitoyl-CoA + FAD <=> trans-Hexadec-2-enoyl-CoA + FADH2 (R01279, EC 1.3.3.6). Catalysed by acyl-CoA oxidase: ACOX1 (146429599), ACOX3 (146438769).
2) trans-Hexadec-2-enoyl-CoA <=> (S)-3-Hydroxyhexadecanoyl-CoA. (S)-3-Hydroxyhexadecanoyl-CoA <=> trans-Hexadec-2-enoyl-CoA + H2O (R04738, EC 4.2.1.17). Catalysed by enoyl-CoA hydratase / 3-hydroxyacyl-CoA dehydrogenase / 3,2-trans-enoyl-CoA isomerase: EHHADH (146433534).
3) (S)-3-Hydroxyhexadecanoyl-CoA <=> 3-Oxopalmitoyl-CoA. (S)-3-Hydroxyhexadecanoyl-CoA + NAD+ <=> 3-Oxopalmitoyl-CoA + NADH + H+ (R04737, EC 1.1.1.35). Catalysed by enoyl-CoA hydratase / 3-hydroxyacyl-CoA dehydrogenase / 3,2-trans-enoyl-CoA isomerase: EHHADH.
4) 3-Oxopalmitoyl-CoA <=> Tetradecanoyl-CoA + Acetyl-CoA. Tetradecanoyl-CoA + Acetyl-CoA <=> CoA + 3-Oxopalmitoyl-CoA (R03991, EC 2.3.1.16). Catalysed by acetyl-CoA acyltransferase 2: ACAA2 (146425234).
5) Tetradecanoyl-CoA => trans-Tetradec-2-enoyl-CoA. Tetradecanoyl-CoA + FAD <=> trans-Tetradec-2-enoyl-CoA + FADH2 (R03990, EC 1.3.3.6). Catalysed by acyl-CoA oxidase: ACOX1, ACOX3.
6) trans-Tetradec-2-enoyl-CoA <=> (S)-3-Hydroxytetradecanoyl-CoA. (S)-3-Hydroxytetradecanoyl-CoA <=> trans-Tetradec-2-enoyl-CoA + H2O (R04740, EC 4.2.1.17). Catalysed by enoyl-CoA hydratase / 3-hydroxyacyl-CoA dehydrogenase / 3,2-trans-enoyl-CoA isomerase: EHHADH.
7) (S)-3-Hydroxytetradecanoyl-CoA <=> 3-Oxotetradecanoyl-CoA. (S)-3-Hydroxytetradecanoyl-CoA + NAD+ <=> 3-Oxotetradecanoyl-CoA + NADH (R04739, EC 1.1.1.35). Catalysed by enoyl-CoA hydratase / 3-hydroxyacyl-CoA dehydrogenase / 3,2-trans-enoyl-CoA isomerase: EHHADH.
8) 3-Oxotetradecanoyl-CoA <=> Lauroyl-CoA + Acetyl-CoA. Lauroyl-CoA + Acetyl-CoA <=> CoA + 3-Oxotetradecanoyl-CoA (R03858, EC 2.3.1.16). Catalysed by acetyl-CoA acyltransferase 2: ACAA2.
9) Lauroyl-CoA => 2-trans-Dodecenoyl-CoA. Lauroyl-CoA + FAD <=> 2-trans-Dodecenoyl-CoA + FADH2 (R03857, EC 1.3.3.6). Catalysed by acyl-CoA oxidase: ACOX1, ACOX3.
10) 2-trans-Dodecenoyl-CoA <=> (S)-3-Hydroxydodecanoyl-CoA. (S)-3-Hydroxydodecanoyl-CoA <=> 2-trans-Dodecenoyl-CoA + H2O (R04170, EC 4.2.1.17). Catalysed by enoyl-CoA hydratase / 3-hydroxyacyl-CoA dehydrogenase / 3,2-trans-enoyl-CoA isomerase: EHHADH.
11) (S)-3-Hydroxydodecanoyl-CoA <=> 3-Oxododecanoyl-CoA. (S)-3-Hydroxydodecanoyl-CoA + NAD+ <=> 3-Oxododecanoyl-CoA + NADH + H+ (R04741, EC 1.1.1.35). Catalysed by enoyl-CoA hydratase / 3-hydroxyacyl-CoA dehydrogenase / 3,2-trans-enoyl-CoA isomerase: EHHADH.
12) 3-Oxododecanoyl-CoA <=> Decanoyl-CoA + Acetyl-CoA. Decanoyl-CoA + Acetyl-CoA <=> CoA + 3-Oxododecanoyl-CoA (R04742, EC 2.3.1.16). Catalysed by acetyl-CoA acyltransferase 2: ACAA2.
13) Decanoyl-CoA => trans-Dec-2-enoyl-CoA. Decanoyl-CoA + FAD <=> trans-Dec-2-enoyl-CoA + FADH2 (R04754, EC 1.3.3.6). Catalysed by acyl-CoA oxidase: ACOX1, ACOX3.
14) trans-Dec-2-enoyl-CoA <=> (S)-Hydroxydecanoyl-CoA. (S)-Hydroxydecanoyl-CoA <=> trans-Dec-2-enoyl-CoA + H2O (R04744, EC 4.2.1.17). Catalysed by enoyl-CoA hydratase / 3-hydroxyacyl-CoA dehydrogenase / 3,2-trans-enoyl-CoA isomerase: EHHADH.
15) (S)-Hydroxydecanoyl-CoA <=> 3-Oxodecanoyl-CoA. (S)-Hydroxydecanoyl-CoA + NAD+ <=> 3-Oxodecanoyl-CoA + NADH + H+ (R04743, EC 1.1.1.35). Catalysed by enoyl-CoA hydratase / 3-hydroxyacyl-CoA dehydrogenase / 3,2-trans-enoyl-CoA isomerase: EHHADH.
16) 3-Oxodecanoyl-CoA <=> Octanoyl-CoA + Acetyl-CoA. Octanoyl-CoA + Acetyl-CoA <=> CoA + 3-Oxodecanoyl-CoA (R03778, EC 2.3.1.16). Catalysed by acetyl-CoA acyltransferase 2: ACAA2.
17) Octanoyl-CoA => trans-Oct-2-enoyl-CoA. Octanoyl-CoA + FAD <=> trans-Oct-2-enoyl-CoA + FADH2 (R03777, EC 1.3.3.6). Catalysed by acyl-CoA oxidase: ACOX1, ACOX3.
18) trans-Oct-2-enoyl-CoA <=> (S)-3-Hydroxyoctanoyl-CoA. (S)-3-Hydroxyoctanoyl-CoA <=> trans-Oct-2-enoyl-CoA + H2O (R04746, EC 4.2.1.17). Catalysed by enoyl-CoA hydratase / 3-hydroxyacyl-CoA dehydrogenase / 3,2-trans-enoyl-CoA isomerase: EHHADH.
19) (S)-3-Hydroxyoctanoyl-CoA <=> 3-Oxooctanoyl-CoA. (S)-3-Hydroxyoctanoyl-CoA + NAD+ <=> 3-Oxooctanoyl-CoA + NADH + H+ (R04745, EC 1.1.1.35). Catalysed by enoyl-CoA hydratase / 3-hydroxyacyl-CoA dehydrogenase / 3,2-trans-enoyl-CoA isomerase: EHHADH.
20) 3-Oxooctanoyl-CoA <=> Hexanoyl-CoA + Acetyl-CoA. Hexanoyl-CoA + Acetyl-CoA <=> CoA + 3-Oxooctanoyl-CoA (R04747, EC 2.3.1.16). Catalysed by acetyl-CoA acyltransferase 2: ACAA2.
21) Hexanoyl-CoA => trans-Hex-2-enoyl-CoA. Hexanoyl-CoA + FAD <=> trans-Hex-2-enoyl-CoA + FADH2 (R04751, EC 1.3.3.6). Catalysed by acyl-CoA oxidase: ACOX1, ACOX3.
22) trans-Hex-2-enoyl-CoA <=> (S)-Hydroxyhexanoyl-CoA. (S)-Hydroxyhexanoyl-CoA <=> trans-Hex-2-enoyl-CoA + H2O (R04749, EC 4.2.1.17). Catalysed by enoyl-CoA hydratase / 3-hydroxyacyl-CoA dehydrogenase / 3,2-trans-enoyl-CoA isomerase: EHHADH.
23) (S)-Hydroxyhexanoyl-CoA <=> 3-Oxohexanoyl-CoA. (S)-Hydroxyhexanoyl-CoA + NAD+ <=> 3-Oxohexanoyl-CoA + NADH + H+ (R04748, EC 1.1.1.35). Catalysed by enoyl-CoA hydratase / 3-hydroxyacyl-CoA dehydrogenase / 3,2-trans-enoyl-CoA isomerase: EHHADH.
24) 3-Oxohexanoyl-CoA <=> Butanoyl-CoA + Acetyl-CoA. Acetyl-CoA + Butanoyl-CoA <=> CoA + 3-Oxohexanoyl-CoA (R01177, EC 2.3.1.16). Catalysed by acetyl-CoA acyltransferase 2: ACAA2.
25) Butanoyl-CoA => Crotonoyl-CoA. Butanoyl-CoA + FAD <=> FADH2 + Crotonoyl-CoA (R01175, EC 1.3.3.6). Catalysed by acyl-CoA oxidase: ACOX1, ACOX3.
26) Crotonoyl-CoA <=> (S)-3-Hydroxybutanoyl-CoA. (S)-3-Hydroxybutanoyl-CoA <=> Crotonoyl-CoA + H2O (R03026, EC 4.2.1.17). Catalysed by enoyl-CoA hydratase / 3-hydroxyacyl-CoA dehydrogenase / 3,2-trans-enoyl-CoA isomerase: EHHADH.
27) (S)-3-Hydroxybutanoyl-CoA <=> Acetoacetyl-CoA. (S)-3-Hydroxybutanoyl-CoA + NAD+ <=> Acetoacetyl-CoA + NADH + H+ (R01975, EC 1.1.1.35). Catalysed by enoyl-CoA hydratase / 3-hydroxyacyl-CoA dehydrogenase / 3,2-trans-enoyl-CoA isomerase: EHHADH.
28) Acetoacetyl-CoA <=> Acetyl-CoA. 2 Acetyl-CoA <=> CoA + Acetoacetyl-CoA (R00238, EC 2.3.1.16). Catalysed by acetyl-CoA acyltransferase 2: ACAA2.

Further reactions:
* Hexadecanoic acid <=> Palmitoyl-CoA. ATP + Hexadecanoic acid + CoA <=> AMP + Palmitoyl-CoA + Diphosphate (R01280, EC 6.2.1.3). Catalysed by long-chain-fatty-acid---CoA ligase: ACSL6 (146431169), ACSL3 (146433375), ACSL5 (146435156), ACSL4 (146437411), ACSL1 (146438296).
* cis,cis-3,6-Dodecadienoyl-CoA <=> trans,cis-Lauro-2,6-dienoyl-CoA (R04756, EC 5.3.3.8). Catalysed by enoyl-CoA hydratase / 3-hydroxyacyl-CoA dehydrogenase / 3,2-trans-enoyl-CoA isomerase: EHHADH.
* Aldehyde <=> Fatty acid. Aldehyde + NAD+ + H2O <=> Fatty acid + NADH + H+ (R00631, EC 1.2.1.3). Catalysed by aldehyde dehydrogenase family 9 member A1: ALDH9A1 (146434141).
* Fatty acid => omega-Hydroxy fatty acid. Fatty acid + Oxygen + [Reduced NADPH---hemoprotein reductase] <=> omega-Hydroxy fatty acid + [Oxidized NADPH---hemoprotein reductase] + H2O (R01348, EC 1.14.14.80). Catalysed by long-chain fatty acid omega-monooxygenase: CYP2U1 (146438078).

The pathway described above: Fatty acid degradation - Lichenostomus cassidix (helmeted honeyeater)
KEGG pathway lcai00071
Class: Metabolism > Lipid metabolism

Modules complete in this genome:
* beta-Oxidation, acyl-CoA synthesis (M00086)
* beta-Oxidation (M00087)
